Arginine and proline metabolism in Methanosphaera stadtmanae DSM 3091
Subsystem of AGORA2 Methanosphaera stadtmanae DSM 3091, a genome-scale metabolic model of Methanosphaera stadtmanae DSM 3091, version 2.01. It holds 9 reactions and 9 genes.
Reactions are grouped by the subsystem they have in other AGORA2 strains.

1. acetylglutamate kinase (ACGK), EC 2.7.2.8
   N-acetyl-L-glutamate(2-) + ATP => N-acetyl-L-gamma-glutamyl phosphate(3-) + ADP  (cytoplasm)
   Genes: 339860.6.531_19_1.peg

2. N-acetylornithine carbamoyltransferase (ACOCT), EC 2.1.3.9
   N(2)-acetyl-L-ornithine + Carbamoyl phosphate => N-Acetyl-L-citrulline + hydrogenphosphate  (cytoplasm)
   Genes: g.948.peg.969

3. acetylornithine transaminase (ACOTA), EC 2.6.1.11
   N(2)-acetyl-L-ornithine + 2-Oxoglutarate <=> 2-acetamido-5-oxopentanoate + L-glutamate  (cytoplasm)
   Genes: 339860.6.534_7.peg

4. agmatinase (AGMT), EC 3.5.3.11
   agmatinium(2+) + Water => Putrescine + Urea  (cytoplasm)
   Genes: g.948.peg.511

5. L-Erythro-4-Hydroxyglutamate:2-Oxoglutarate Aminotransferase (EHGLAT), EC 2.6.1.1
   2-Oxoglutarate + erythro-4-hydroxy-L-glutamate(1-) => 4-hydroxy-2-oxoglutarate(2-) + L-glutamate  (cytoplasm)
   Genes: g.948.peg.459 or g.948.peg.496

6. 5-Methylthioadenosine Phosphorylase (MTAP), EC 2.4.2.28
   5-Methylthioadenosine + hydrogenphosphate => 5-Methylthio-5-deoxy-D-ribose 1-phosphate + Adenine  (cytoplasm)
   Genes: g.948.peg.1203

7. 5-Methylthioribose-1-Phosphate Isomerase (MTRI), EC 5.3.1.23
   5-Methylthio-5-deoxy-D-ribose 1-phosphate <=> 5-Methylthio-5-deoxy-D-ribulose 1-phosphate  (cytoplasm)
   Genes: g.948.peg.1423

8. L-ProlineNADP+ 5-oxidoreductase (P5CRyr), EC 1.5.1.2
   Nicotinamide adenine dinucleotide phosphate + L-proline <=> 1-Pyrroline-5-carboxylate + 2 proton + Nicotinamide adenine dinucleotide phosphate - reduced  (cytoplasm)
   Genes: g.948.peg.934

9. L-ProlineNAD+ 5-Oxidoreductase (PRO1x), EC 1.5.1.2, 1.5.99.8
   Nicotinamide adenine dinucleotide + L-proline => 1-Pyrroline-5-carboxylate + 2 proton + Nicotinamide adenine dinucleotide - reduced  (cytoplasm)
   Genes: g.948.peg.934